Vesicle trafficking > Golgi-ER retrograde trafficking > vesicle tethering > COG tethering complex > component COG4
Sequoiadendron giganteum, MapMan bin assignment (PLAZA 5.0)

Identifier: 22.2.3.1.4
Parent bin: Vesicle trafficking > Golgi-ER retrograde trafficking > vesicle tethering > COG tethering complex

Genes assigned to this bin (2):
- SEGI_23282
- SEGI_26155
